Heme A biosynthesis in Pacificispira spongiicola

Class: Porphyrin-containing compound metabolism. Proteins placed by automatic annotation (unreviewed entries).

Sub-pathway: heme A from heme O
Step 1 of 1: heme a synthase (EC 1.17.99.9). Genes: ctaA (HH303_19595, A0A7Y0HIM0)
  Fe(II)-heme o + 2 A + H2O = Fe(II)-heme a + 2 AH2 [RHEA:63388]
